AGORA2 Haemophilus paraphrohaemolyticus CCUG 3718: Transport, periplasmatic (part 2 of 2)
Organism: Haemophilus paraphrohaemolyticus CCUG 3718
229 reactions.
Reactions are grouped by the subsystem they have in other AGORA2 strains.

reaction | equation | compartment | EC | gene rule | PMID
GLYPROabcpp: Glycyl-L-proline transport via ABC system, periplasmatic | ATP [cytoplasm] + Glycylproline [periplasm] + Water [cytoplasm] -> ADP [cytoplasm] + Glycylproline [cytoplasm] + proton [cytoplasm] + hydrogenphosphate [cytoplasm] | several | - | - | -
GLYTYRtex: Glycyl-L-tyrosine diffusion extracellular to periplasm | Glycyl-L-tyrosine [extracellular] <-> Glycyl-L-tyrosine [periplasm] | several | - | - | -
GLYTYRabcpp: Glycyl-L-tyrosine transport via ABC system, periplasmatic | ATP [cytoplasm] + Glycyl-L-tyrosine [periplasm] + Water [cytoplasm] -> ADP [cytoplasm] + Glycyl-L-tyrosine [cytoplasm] + proton [cytoplasm] + hydrogenphosphate [cytoplasm] | several | - | - | -
GSNtex: Guanosine diffusion extracellular to periplasm | Guanosine [extracellular] <-> Guanosine [periplasm] | several | - | - | -
GSNt2pp: guanosine transport in via proton symport, periplasmatic | Guanosine [periplasm] + proton [periplasm] -> Guanosine [cytoplasm] + proton [cytoplasm] | several | - | - | -
H2Otex: Water diffusion extracellular to periplasm | Water [extracellular] <-> Water [periplasm] | several | - | - | -
H2Otpp: H2O Transport via Diffusion, periplasmatic | Water [periplasm] <-> Water [cytoplasm] | several | - | - | -
HDCAtex: Hexadecanoate (n-C16:0) diffusion extracellular to periplasm | Hexadecanoate (n-C16:0) [extracellular] <-> Hexadecanoate (n-C16:0) [periplasm] | several | - | - | -
HDCAt2pp: Hexadecanoate transport via proton symport, periplasmatic | proton [periplasm] + Hexadecanoate (n-C16:0) [periplasm] -> proton [cytoplasm] + Hexadecanoate (n-C16:0) [cytoplasm] | several | - | - | -
HG2abcpp: Mercury (Hg+2) ABC transporter, periplasmatic | ATP [cytoplasm] + Water [cytoplasm] + Hg2+ [cytoplasm] -> ADP [cytoplasm] + proton [cytoplasm] + Hg2+ [periplasm] + hydrogenphosphate [cytoplasm] | several | - | - | -
HG2tex: Hg2+ diffusion extracellular to periplasm | Hg2+ [extracellular] <-> Hg2+ [periplasm] | several | - | - | -
HIS_Ltex: L-histidine diffusion extracellular to periplasm | L-histidine [extracellular] <-> L-histidine [periplasm] | several | - | - | -
HISt2rpp: L-histidine reversible transport via proton symport, periplasmatic | proton [periplasm] + L-histidine [periplasm] <-> proton [cytoplasm] + L-histidine [cytoplasm] | several | - | - | -
HXANtex: Hypoxanthine diffusion extracellular to periplasm | Hypoxanthine [extracellular] <-> Hypoxanthine [periplasm] | several | - | - | -
HYXNtpp: Hypoxanthine Transport, periplasmatic | Hypoxanthine [periplasm] <-> Hypoxanthine [cytoplasm] | several | - | - | -
Htex: proton diffusion extracellular to periplasm | proton [extracellular] <-> proton [periplasm] | several | - | - | -
ILE_Ltex: L-isoleucine diffusion extracellular to periplasm | L-isoleucine [extracellular] <-> L-isoleucine [periplasm] | several | - | - | -
ILEt2rpp: L-isoleucine reversible transport via proton symport, periplasmatic | proton [periplasm] + L-isoleucine [periplasm] <-> proton [cytoplasm] + L-isoleucine [cytoplasm] | several | - | - | -
LAC_Dtex: D-lactate diffusion extracellular to periplasm | D-lactate [extracellular] <-> D-lactate [periplasm] | several | - | - | -
D_LACt2pp: D-Lactate Transport via Proton Symport, periplasmatic | proton [periplasm] + D-lactate [periplasm] <-> proton [cytoplasm] + D-lactate [cytoplasm] | several | - | - | -
LAC_Ltex: L-lactate diffusion extracellular to periplasm | L-lactate [extracellular] <-> L-lactate [periplasm] | several | - | - | -
L_LACt2rpp: L-Lactate Reversible Transport via Proton Symport, periplasmatic | proton [periplasm] + L-lactate [periplasm] <-> proton [cytoplasm] + L-lactate [cytoplasm] | several | - | - | -
LEU_Ltex: L-leucine diffusion extracellular to periplasm | L-leucine [extracellular] <-> L-leucine [periplasm] | several | - | - | -
LEUt2rpp: L-leucine reversible transport via proton symport, periplasmatic | proton [periplasm] + L-leucine [periplasm] <-> proton [cytoplasm] + L-leucine [cytoplasm] | several | - | - | -
LYS_Ltex: L-lysine diffusion extracellular to periplasm | L-lysine [extracellular] <-> L-lysine [periplasm] | several | - | - | -
LYSt3rpp: L-lysine transport out via proton antiport reversible, periplasmatic | proton [periplasm] + L-lysine [cytoplasm] <-> proton [cytoplasm] + L-lysine [periplasm] | several | - | - | -
MALTtex: Maltose diffusion extracellular to periplasm | Maltose [extracellular] <-> Maltose [periplasm] | several | - | - | -
MALTabcpp: maltose transport via ABC system, periplasmatic | ATP [cytoplasm] + Water [cytoplasm] + Maltose [periplasm] -> ADP [cytoplasm] + proton [cytoplasm] + Maltose [cytoplasm] + hydrogenphosphate [cytoplasm] | several | 3.6.3.19 | - | -
MALTptspp: maltose transport via PEP:Pyr PTS, periplasmatic | Maltose [periplasm] + Phosphoenolpyruvate [cytoplasm] -> Maltose 6-phosphate [cytoplasm] + Pyruvate [cytoplasm] | several | - | - | -
MAL_Ltex: (S)-malate(2-) diffusion extracellular to periplasm | L-malate [extracellular] <-> L-malate [periplasm] | several | - | - | -
MALNAtpp: na1[c]/malate symporter, periplasmatic | L-malate [periplasm] + Sodium [periplasm] <-> L-malate [cytoplasm] + Sodium [cytoplasm] | several | - | - | -
MALt2rpp: L-malate reversible transport via proton symport, periplasmatic | proton [periplasm] + L-malate [periplasm] <-> proton [cytoplasm] + L-malate [cytoplasm] | several | - | - | -
MALt2_2pp: Malate transport via proton symport (2 H), periplasmatic | 2 proton [periplasm] + L-malate [periplasm] -> 2 proton [cytoplasm] + L-malate [cytoplasm] | several | - | - | -
MANtex: D-Mannose diffusion extracellular to periplasm | D-Mannose [extracellular] <-> D-Mannose [periplasm] | several | - | - | -
MANptspp: D-mannose transport via PEP:Pyr PTS, periplasmatic | D-Mannose [periplasm] + Phosphoenolpyruvate [cytoplasm] -> D-Mannose 6-phosphate [cytoplasm] + Pyruvate [cytoplasm] | several | - | - | -
METALAtex: L-methionyl-L-alanine diffusion extracellular to periplasm | L-methionyl-L-alanine [extracellular] <-> L-methionyl-L-alanine [periplasm] | several | - | - | -
METALAabcpp: L-methionyl-L-alanine transport via ABC system, periplasmatic | ATP [cytoplasm] + Water [cytoplasm] + L-methionyl-L-alanine [periplasm] -> ADP [cytoplasm] + proton [cytoplasm] + L-methionyl-L-alanine [cytoplasm] + hydrogenphosphate [cytoplasm] | several | - | - | -
METSOX_R_Ltex: L-methionine-R-sulfoxide diffusion extracellular to periplasm | L-methionine-R-sulfoxide [extracellular] <-> L-methionine-R-sulfoxide [periplasm] | several | - | - | -
METSOX2abcpp: L-methionine R-oxide transport via ABC system, periplasmatic | ATP [cytoplasm] + Water [cytoplasm] + L-methionine-R-sulfoxide [periplasm] -> ADP [cytoplasm] + proton [cytoplasm] + L-methionine-R-sulfoxide [cytoplasm] + hydrogenphosphate [cytoplasm] | several | - | - | -
METSOX_S_Ltex: L-Methionine Sulfoxide diffusion extracellular to periplasm | L-Methionine Sulfoxide [extracellular] <-> L-Methionine Sulfoxide [periplasm] | several | - | - | -
METSOX1abcpp: L-methionine S-oxide transport via ABC system, periplasmatic | ATP [cytoplasm] + Water [cytoplasm] + L-Methionine Sulfoxide [periplasm] -> ADP [cytoplasm] + proton [cytoplasm] + L-Methionine Sulfoxide [cytoplasm] + hydrogenphosphate [cytoplasm] | several | - | - | -
MET_Dtex: D-Methionine diffusion extracellular to periplasm | D-Methionine [extracellular] <-> D-Methionine [periplasm] | several | - | - | -
METDabcpp: D-methionine transport via ABC system, periplasmatic | ATP [cytoplasm] + Water [cytoplasm] + D-Methionine [periplasm] -> ADP [cytoplasm] + proton [cytoplasm] + D-Methionine [cytoplasm] + hydrogenphosphate [cytoplasm] | several | - | - | -
MET_Ltex: L-methionine diffusion extracellular to periplasm | L-methionine [extracellular] <-> L-methionine [periplasm] | several | - | - | -
METabcpp: L-methionine transport via ABC system, periplasmatic | ATP [cytoplasm] + Water [cytoplasm] + L-methionine [periplasm] -> ADP [cytoplasm] + proton [cytoplasm] + L-methionine [cytoplasm] + hydrogenphosphate [cytoplasm] | several | - | - | -
MG2tex: magnesium diffusion extracellular to periplasm | magnesium [extracellular] <-> magnesium [periplasm] | several | - | - | -
MG2abcpp: magnesium transport via ABC system, periplasmatic | ATP [cytoplasm] + Water [cytoplasm] + magnesium [periplasm] -> ADP [cytoplasm] + proton [cytoplasm] + magnesium [cytoplasm] + hydrogenphosphate [cytoplasm] | several | - | - | -
MGt5pp: magnesium transport in/out via permease (no H+), periplasmatic | magnesium [cytoplasm] <-> magnesium [periplasm] | several | - | - | -
MN2tex: Mn2+ diffusion extracellular to periplasm | Mn2+ [extracellular] <-> Mn2+ [periplasm] | several | - | - | -
MNabcpp: manganese transport via ABC system, periplasmatic | ATP [cytoplasm] + Water [cytoplasm] + Mn2+ [periplasm] -> ADP [cytoplasm] + proton [cytoplasm] + Mn2+ [cytoplasm] + hydrogenphosphate [cytoplasm] | several | - | - | -
MNLtex: D-Mannitol diffusion extracellular to periplasm | D-Mannitol [extracellular] <-> D-Mannitol [periplasm] | several | - | - | -
MNLptspp: mannitol transport via PEP:Pyr PTS, periplasmatic | D-Mannitol [periplasm] + Phosphoenolpyruvate [cytoplasm] -> D-Mannitol 1-phosphate [cytoplasm] + Pyruvate [cytoplasm] | several | - | - | -
NA1tex: Sodium diffusion extracellular to periplasm | Sodium [extracellular] <-> Sodium [periplasm] | several | - | - | -
NAt3pp: sodium transport out via proton antiport, periplasmatic | proton [periplasm] + Sodium [cytoplasm] -> proton [cytoplasm] + Sodium [periplasm] | several | - | - | -
NH4tbpp: Transport of Ammonium ion, periplasmatic | Ammonium [periplasm] <-> Ammonium [cytoplasm] | several | - | - | -
NH4tex: Ammonium diffusion extracellular to periplasm | Ammonium [extracellular] <-> Ammonium [periplasm] | several | - | - | -
NMNtex: NMN diffusion extracellular to periplasm | NMN [extracellular] <-> NMN [periplasm] | several | - | - | -
NMNPpp: NMN permease, periplasmatic | NMN [periplasm] -> NMN [cytoplasm] | several | - | - | -
O2t5ipp: O2 transport in via diffusion, periplasmatic | O2 [periplasm] -> O2 [cytoplasm] | several | - | - | -
O2tex: O2 diffusion extracellular to periplasm | O2 [extracellular] <-> O2 [periplasm] | several | - | - | -
OCDCAtex: octadecanoate (n-C18:0) diffusion extracellular to periplasm | octadecanoate (n-C18:0) [extracellular] <-> octadecanoate (n-C18:0) [periplasm] | several | - | - | -
OCDCAt2pp: Octadecanoate transport via proton symport, periplasmatic | proton [periplasm] + octadecanoate (n-C18:0) [periplasm] -> proton [cytoplasm] + octadecanoate (n-C18:0) [cytoplasm] | several | - | - | -
PBtex: Lead diffusion extracellular to periplasm | Lead [extracellular] <-> Lead [periplasm] | several | - | - | -
PBtpp: Lead (Pb+2) ABC transporter, periplasmatic | ATP [cytoplasm] + Water [cytoplasm] + Lead [cytoplasm] -> ADP [cytoplasm] + proton [cytoplasm] + Lead [periplasm] + hydrogenphosphate [cytoplasm] | several | - | - | -
PHEMEtex: Protoheme diffusion extracellular to periplasm | Protoheme [extracellular] <-> Protoheme [periplasm] | several | - | - | -
HEMEtipp: Heme transport via ABC system, periplasmatic | ATP [cytoplasm] + Water [cytoplasm] + Protoheme [periplasm] -> ADP [cytoplasm] + proton [cytoplasm] + Protoheme [cytoplasm] + hydrogenphosphate [cytoplasm] | several | - | - | -
PHE_Ltex: L-phenylalanine diffusion extracellular to periplasm | L-phenylalanine [extracellular] <-> L-phenylalanine [periplasm] | several | - | - | -
PHEt2rpp: L-phenylalanine reversible transport via proton symport, periplasmatic | proton [periplasm] + L-phenylalanine [periplasm] <-> proton [cytoplasm] + L-phenylalanine [cytoplasm] | several | - | - | -
PIt6bpp: Transport of Orthophosphate, periplasmatic | proton [periplasm] + hydrogenphosphate [periplasm] <-> proton [cytoplasm] + hydrogenphosphate [cytoplasm] | several | - | - | -
PItex: hydrogenphosphate diffusion extracellular to periplasm | hydrogenphosphate [extracellular] <-> hydrogenphosphate [periplasm] | several | - | - | -
PNTO_Rtex: (R)-Pantothenate diffusion extracellular to periplasm | (R)-Pantothenate [extracellular] <-> (R)-Pantothenate [periplasm] | several | - | - | -
PNTOt4pp: Pantothenate sodium symporter, periplasmatic | Sodium [periplasm] + (R)-Pantothenate [periplasm] -> Sodium [cytoplasm] + (R)-Pantothenate [cytoplasm] | several | - | - | -
PPIt2epp: Diphosphate export via proton symport, periplasmatic | proton [cytoplasm] + Diphosphate [cytoplasm] -> proton [periplasm] + Diphosphate [periplasm] | several | - | - | -
PPItex: Diphosphate diffusion extracellular to periplasm | Diphosphate [extracellular] <-> Diphosphate [periplasm] | several | - | - | -
PPPNtex: Phenylpropanoate diffusion extracellular to periplasm | Phenylpropanoate [extracellular] <-> Phenylpropanoate [periplasm] | several | - | - | -
PPPNt2rpp: 3-phenylpropionate transport via proton symport, reversible, periplasmatic | proton [periplasm] + Phenylpropanoate [periplasm] <-> proton [cytoplasm] + Phenylpropanoate [cytoplasm] | several | - | - | -
PRO_Ltex: L-proline diffusion extracellular to periplasm | L-proline [extracellular] <-> L-proline [periplasm] | several | - | - | -
PROt4rpp: proline transporter, periplasmatic | Sodium [periplasm] + L-proline [periplasm] <-> Sodium [cytoplasm] + L-proline [cytoplasm] | several | - | - | -
PTRCtex: Putrescine diffusion extracellular to periplasm | Putrescine [extracellular] <-> Putrescine [periplasm] | several | - | - | -
PTRCabcpp: Putrescine-ABC transport, periplasmatic | ATP [cytoplasm] + Water [cytoplasm] + Putrescine [periplasm] -> ADP [cytoplasm] + proton [cytoplasm] + hydrogenphosphate [cytoplasm] + Putrescine [cytoplasm] | several | 3.6.3.31 | - | -
SALCNtex: Salicin diffusion extracellular to periplasm | Salicin [extracellular] <-> Salicin [periplasm] | several | - | - | -
SALCptspp: salicin transport via PEP:Pyr PTS, periplasmatic | Phosphoenolpyruvate [cytoplasm] + Salicin [periplasm] -> Pyruvate [cytoplasm] + Salicin 6-phosphate [cytoplasm] | several | - | - | -
SBT_Dtex: D-glucitol diffusion extracellular to periplasm | D-glucitol [extracellular] <-> D-glucitol [periplasm] | several | - | - | -
SBTptspp: D sorbitol transport via PEPPyr PTS, periplasmatic | Phosphoenolpyruvate [cytoplasm] + D-glucitol [periplasm] -> Pyruvate [cytoplasm] + D-Sorbitol 6-phosphate [cytoplasm] | several | - | - | -
SER_Ltex: L-serine diffusion extracellular to periplasm | L-serine [extracellular] <-> L-serine [periplasm] | several | - | - | -
SERt2rpp: L-serine reversible transport via proton symport, periplasmatic | proton [periplasm] + L-serine [periplasm] <-> proton [cytoplasm] + L-serine [cytoplasm] | several | - | - | -
SHEMEtex: Siroheme diffusion extracellular to periplasm | Siroheme [extracellular] <-> Siroheme [periplasm] | several | - | - | -
SHEMEabcpp: Siroheme transport via ABC system, periplasmatic | ATP [cytoplasm] + Water [cytoplasm] + Siroheme [periplasm] -> ADP [cytoplasm] + proton [cytoplasm] + hydrogenphosphate [cytoplasm] + Siroheme [cytoplasm] | several | - | - | -
SO4tex: sulfate diffusion extracellular to periplasm | sulfate [extracellular] <-> sulfate [periplasm] | several | - | - | -
SULabcpp: sulfate transport via ABC system, periplasmatic | ATP [cytoplasm] + Water [cytoplasm] + sulfate [periplasm] -> ADP [cytoplasm] + proton [cytoplasm] + hydrogenphosphate [cytoplasm] + sulfate [cytoplasm] | several | 3.6.3.25 | - | -
SPMDtex: Spermidine diffusion extracellular to periplasm | Spermidine [extracellular] <-> Spermidine [periplasm] | several | - | - | -
SPMDabcpp: spermidine transport via ABC system, periplasmatic | ATP [cytoplasm] + Water [cytoplasm] + Spermidine [periplasm] -> ADP [cytoplasm] + proton [cytoplasm] + hydrogenphosphate [cytoplasm] + Spermidine [cytoplasm] | several | 3.6.3.31 | - | -
SUCCtex: Succinate diffusion extracellular to periplasm | Succinate [extracellular] <-> Succinate [periplasm] | several | - | - | -
SUCCt2_2pp: succinate transport via proton symport (2 H), periplasmatic | 2 proton [periplasm] + Succinate [periplasm] -> 2 proton [cytoplasm] + Succinate [cytoplasm] | several | - | - | -
SUCCt2rpp: succinate transport via proton symport, periplasmatic | proton [periplasm] + Succinate [periplasm] <-> proton [cytoplasm] + Succinate [cytoplasm] | several | - | - | -
SUCCt2_3pp: Succintate transport via proton symport (3 H), periplasmatic | 3 proton [periplasm] + Succinate [periplasm] -> 3 proton [cytoplasm] + Succinate [cytoplasm] | several | - | - | -
SUCRtex: Sucrose diffusion extracellular to periplasm | Sucrose [extracellular] <-> Sucrose [periplasm] | several | - | - | -
SUCptspp: sucrose transport via PEP:Pyr PTS, periplasmatic | Phosphoenolpyruvate [cytoplasm] + Sucrose [periplasm] -> Pyruvate [cytoplasm] + Sucrose 6-phosphate [cytoplasm] | several | - | - | -
THMtex: Thiamin diffusion extracellular to periplasm | Thiamin [extracellular] <-> Thiamin [periplasm] | several | - | - | -
THMabcpp: thiamine transport via ABC system, periplasmatic | ATP [cytoplasm] + Water [cytoplasm] + Thiamin [periplasm] -> ADP [cytoplasm] + proton [cytoplasm] + hydrogenphosphate [cytoplasm] + Thiamin [cytoplasm] | several | - | - | -
TMAOtex: Trimethylamine N-oxide diffusion extracellular to periplasm | Trimethylamine N-oxide [extracellular] <-> Trimethylamine N-oxide [periplasm] | several | - | - | -
TMAtex: trimethylamine diffusion extracellular to periplasm | trimethylamine [extracellular] <-> trimethylamine [periplasm] | several | - | - | -
TREtex: Trehalose diffusion extracellular to periplasm | Trehalose [extracellular] <-> Trehalose [periplasm] | several | - | - | -
TREptspp: trehalose transport via PEP:Pyr PTS, periplasmatic | Phosphoenolpyruvate [cytoplasm] + Trehalose [periplasm] -> Pyruvate [cytoplasm] + alpha,alpha-Trehalose 6-phosphate [cytoplasm] | several | 2.7.1.69 | - | -
TRP_Ltex: L-tryptophan diffusion extracellular to periplasm | L-tryptophan [extracellular] <-> L-tryptophan [periplasm] | several | - | - | -
TRPt2rpp: L-tryptophan reversible transport via proton symport, periplasmatic | proton [periplasm] + L-tryptophan [periplasm] <-> proton [cytoplasm] + L-tryptophan [cytoplasm] | several | - | - | -
TTDCAtex: tetradecanoate (n-C14:0) diffusion extracellular to periplasm | tetradecanoate (n-C14:0) [extracellular] <-> tetradecanoate (n-C14:0) [periplasm] | several | - | - | -
TTDCAt2pp: Tetradecanoate transport via proton symport, periplasmatic | proton [periplasm] + tetradecanoate (n-C14:0) [periplasm] -> proton [cytoplasm] + tetradecanoate (n-C14:0) [cytoplasm] | several | - | - | -
TYR_Ltex: L-tyrosine diffusion extracellular to periplasm | L-tyrosine [extracellular] <-> L-tyrosine [periplasm] | several | - | - | -
TYRt2rpp: L-tyrosine reversible transport via proton symport, periplasmatic | proton [periplasm] + L-tyrosine [periplasm] <-> proton [cytoplasm] + L-tyrosine [cytoplasm] | several | - | - | -
URAtex: uracil diffusion extracellular to periplasm | uracil [extracellular] <-> uracil [periplasm] | several | - | - | -
URAt2pp: uracil transport in via proton symport, periplasmatic | proton [periplasm] + uracil [periplasm] -> proton [cytoplasm] + uracil [cytoplasm] | several | - | - | -
UREAtex: Urea diffusion extracellular to periplasm | Urea [extracellular] <-> Urea [periplasm] | several | - | - | -
UREAtpp: Urea Transport via Facilitate Diffusion, periplasmatic | Urea [periplasm] <-> Urea [cytoplasm] | several | - | - | -
VAL_Ltex: L-valine diffusion extracellular to periplasm | L-valine [extracellular] <-> L-valine [periplasm] | several | - | - | -
VALt2rpp: L-valine reversible transport via proton symport, periplasmatic | proton [periplasm] + L-valine [periplasm] <-> proton [cytoplasm] + L-valine [cytoplasm] | several | - | - | -
XANtex: Xanthine diffusion extracellular to periplasm | Xanthine [extracellular] <-> Xanthine [periplasm] | several | - | - | -
XANt2pp: xanthine transport in via proton symport, periplasmatic | proton [periplasm] + Xanthine [periplasm] -> proton [cytoplasm] + Xanthine [cytoplasm] | several | - | - | -